L-methionine biosynthesis via de novo pathway in Lactococcus cremoris subsp. cremoris MG1363

Class: Amino-acid biosynthesis. Proteins placed by automatic annotation (unreviewed entries).

Sub-pathway: L-homoserine from L-aspartate
Step 1 of 3: aspartate kinase (EC 2.7.2.4). Genes: thrA (llmg_1820, A2RM64)
  L-aspartate + ATP = 4-phospho-L-aspartate + ADP [RHEA:23776]
Step 2 of 3: aspartate-semialdehyde dehydrogenase (EC 1.2.1.11). Genes: asd (llmg_0871, A2RJL3)
  L-aspartate 4-semialdehyde + phosphate + NADP(+) = 4-phospho-L-aspartate + NADPH + H(+) [RHEA:24284]
Step 3 of 3: homoserine dehydrogenase (EC 1.1.1.3). Genes: hom (llmg_1332, A2RKV7)
  L-homoserine + NADP(+) = L-aspartate 4-semialdehyde + NADPH + H(+) [RHEA:15761]
